AGORA2 Leuconostoc argentinum KCTC 3773: Ubiquinone and other terpenoid-quinone biosynthesis
Organism: Leuconostoc argentinum KCTC 3773
17 reactions and 12 genes.
Reactions are grouped by the subsystem they have in other AGORA2 strains.

1. isochorismate synthase (ICHORS), EC 5.4.99.6
   chorismate ⇌ Isochorismate  (cytoplasm)
   Genes: 886872.3.875.peg
   MetaNetX MNXR3070

2. 2 succinyl 6 hydroxy 2 4 cyclohexadiene 1 carboxylate synthase (2S6HCC), EC 4.2.99.20, 2.2.1.9
   2-Oxoglutarate + H+ + Isochorismate ⇌ 2-Succinyl-6-hydroxy-2,4-cyclohexadiene-1-carboxylate + CO2 + Pyruvate  (cytoplasm)
   MetaNetX MNXR27537

3. O-succinylbenzoate-CoA synthase (SUCBZS), EC 4.2.1.-
   2-Succinyl-6-hydroxy-2,4-cyclohexadiene-1-carboxylate → H2O + o-Succinylbenzoate  (cytoplasm)
   Genes: 886872.3.872.peg
   MetaNetX MNXR4945

4. o-succinylbenzoate-CoA ligase (SUCBZL), EC 6.2.1.26
   ATP + CoA + o-Succinylbenzoate → AMP + Diphosphate + O-Succinylbenzoyl-CoA  (cytoplasm)
   Genes: 886872.3.1247.peg
   MetaNetX MNXR4944

5. 1,4-dihydroxy-2-naphthoyl-CoA synthase (DHNAS)
   H+ + O-Succinylbenzoyl-CoA → 1,4-Dihydroxy-2-naphthoyl-CoA + H2O  (cytoplasm)
   Genes: 886872.3.peg.207

6. 1,4-dihydroxy-2-naphthoyl-CoA hydrolase (NCOAH)
   1,4-Dihydroxy-2-naphthoyl-CoA + H2O → CoA + 1,4-Dihydroxy-2-naphthoate + H+  (cytoplasm)
   Genes: 886872.3.206.peg

7. 1,4-dihydroxy-2-naphthoate octaprenyltransferase (DHNAOT)
   1,4-Dihydroxy-2-naphthoate + all-trans-Octaprenyl diphosphate → 2-Demethylmenaquinone 8 + CO2 + H+ + Diphosphate  (cytoplasm)
   Genes: 886872.3.224.peg

8. S-adenosylmethione:2-demthylmenaquinone methyltransferase (menaquinone 8) (AMMQT8r)
   2-Demethylmenaquinone 8 + S-Adenosyl-L-methionine ⇌ S-Adenosyl-L-homocysteine + H+ + Menaquinone 8  (cytoplasm)
   Genes: 886872.3.1246.peg
   MetaNetX MNXR68360

9. S-adenosylmethione,2-demthylmenaquinone methyltransferase (menaquinone 7) (AMMQT72)
   S-Adenosyl-L-homocysteine + Menaquinol 7 + NADP+ → 2-Demethylmenaquinone 7 + S-Adenosyl-L-methionine + NADPH  (cytoplasm)
   MetaNetX MNXR93929

10. 1,4-dihydroxy-2-naphthoate polyprenyltransferase (DHNAOT7), EC 2.5.1.74
   2-Demethylmenaquinone 7 + CO2 + NADH + Diphosphate → 1,4-Dihydroxy-2-naphthoate + all-trans-Heptaprenyl diphosphate + NAD+  (cytoplasm)
   MetaNetX MNXR79883

11. 1,4-dihydroxy-2-naphthoate octaprenyltransferase (DHNAOT4), EC 2.5.1.74
   1,4-Dihydroxy-2-naphthoate + H+ + all-trans-Octaprenyl diphosphate → 2-Demethylmenaquinol 8 + CO2 + Diphosphate  (cytoplasm)
   MetaNetX MNXR55224

12. S-adenosylmethione:2-demthylmenaquinole methyltransferase (menaquinone 8) (AMMQLT8), EC 2.1.1.163
   2-Demethylmenaquinol 8 + S-Adenosyl-L-methionine → S-Adenosyl-L-homocysteine + H+ + Menaquinol 8  (cytoplasm)
   Genes: 886872.3.peg.1246
   MetaNetX MNXR710

13. 2-heptaprenyl-1,4-naphthoquinone methyltransferase (EC 2.1.1.163) (PHYQS), EC 2.1.1.-
   S-Adenosyl-L-methionine + Demethylphylloquinone ⇌ S-Adenosyl-L-homocysteine + H+ + phylloquinone  (cytoplasm)
   Genes: g.28083.CDS.1179
   MetaNetX MNXR74897

14. 2-Octaprenyl-6-methoxy-benzoquinol methylase (OMBZLM), EC 2.1.1.201
   2-Octaprenyl-6-methoxy-1,4-benzoquinol + S-Adenosyl-L-methionine → 2-Octaprenyl-3-methyl-6-methoxy- 1,4-benzoquinol + S-Adenosyl-L-homocysteine + H+  (cytoplasm)
   Genes: 886872.3.peg.1246
   MetaNetX MNXR69584

15. naphthoate synthase (NPHS), EC 4.1.3.36
   O-Succinylbenzoyl-CoA → CoA + 1,4-Dihydroxy-2-naphthoate  (cytoplasm)
   Genes: 886872.3.207.peg
   MetaNetX MNXR3857

16. 2-succinyl-5-enolpyruvyl-6-hydroxy-3-cyclohexene-1-carboxylic-acid synthase (SEPHCHS), EC 2.2.1.9
   2-Oxoglutarate + H+ + Isochorismate → 2-Succinyl-5-enolpyruvyl-6-hydroxy-3-cyclohexene-1-carboxylate + CO2  (cytoplasm)
   Genes: 886872.3.874.peg
   MetaNetX MNXR57284

17. 2-succinyl-6-hydroxy-2,4-cyclohexadiene-1-carboxylate synthase (SHCHCS3), EC 4.2.99.20
   2-Succinyl-5-enolpyruvyl-6-hydroxy-3-cyclohexene-1-carboxylate → 2-Succinyl-6-hydroxy-2,4-cyclohexadiene-1-carboxylate + Pyruvate  (cytoplasm)
   Genes: 886872.3.873.peg
   MetaNetX MNXR57288

Genes: 886872.3.peg.1246, 886872.3.1246.peg, 886872.3.224.peg, 886872.3.peg.207, 886872.3.875.peg, 886872.3.206.peg, 886872.3.207.peg, g.28083.CDS.1179, 886872.3.874.peg, 886872.3.873.peg, 886872.3.1247.peg, 886872.3.872.peg